Organism: Acer truncatum
Source: MapMan bin assignment (PLAZA 5.0)

Genes assigned to this bin (2):
- Atru.chr5.75
- Atru.chr5.44

MapMan bin: Photosynthesis > calvin cycle > ribulose-1,5-bisphosphat carboxylase/oxygenase (RuBisCo) activity > RuBisCo assembly > auxiliary co-chaperone (CPN10)
Identifier: 1.2.1.2.3
Parent bin: Photosynthesis > calvin cycle > ribulose-1,5-bisphosphat carboxylase/oxygenase (RuBisCo) activity > RuBisCo assembly
